L-valine degradation in Marisediminitalea alba

Class: Amino-acid degradation. Proteins placed by automatic annotation (unreviewed entries).

Member: 3-hydroxyisobutyrate dehydrogenase (EC 1.1.1.31). Genes: mmsB (C6Y40_13880, A0A2S9V926)
  3-hydroxy-2-methylpropanoate + NAD(+) = 2-methyl-3-oxopropanoate + NADH + H(+) [RHEA:17681]
